UDP-N-acetyl-alpha-D-glucosamine biosynthesis in Leptotrichia trevisanii

Class: Nucleotide-sugar biosynthesis. Proteins placed by automatic annotation (unreviewed entries).

Sub-pathway: UDP-N-acetyl-alpha-D-glucosamine from N-acetyl-alpha-D-glucosamine 1-phosphate
Step 1 of 1: UDP-N-acetylglucosamine diphosphorylase (EC 2.7.7.23); glucosamine-1-phosphate N-acetyltransferase (EC 2.3.1.157). Genes: glmU (JMUB3870_2307, A0A510K3T6)
  N-acetyl-alpha-D-glucosamine 1-phosphate + UTP + H(+) = UDP-N-acetyl-alpha-D-glucosamine + diphosphate [RHEA:13509]
  alpha-D-glucosamine 1-phosphate + acetyl-CoA = N-acetyl-alpha-D-glucosamine 1-phosphate + CoA + H(+) [RHEA:13725]
